# Apoptosis - multiple species - Osmia lignaria (orchard mason bee)
KEGG pathway olg04215
Organism: Osmia lignaria (orchard mason bee) (Eukaryotes > Animals > Insects > Hymenoptera)
Genes are placed on KEGG's reference pathway by orthology. The organism may not use every step.
Class: Cellular Processes > Cell growth and death

[Interactions and regulation (reference wiring, genes placed by orthology)]
117605835 [FADD] activates 117610970 [CASP8].
117610970 [CASP8] activates 117605747 [CASP7]/117601419 [CASP7].
117603623 [HTRA2] inhibits 117601041 [BIRC2_3]/117609512 [BIRC5].
117601041 [BIRC2_3]/117609512 [BIRC5] inhibits 117605747 [CASP7]/117601419 [CASP7].
117609473 [SEPT4] inhibits 117601041 [BIRC2_3]/117609512 [BIRC5].
117607477 [CYC]/117607523 [CYC] activates 117612035 [APAF1].
117609477 [WGN] indirectly activates 117610783 [JNK].
117610783 [JNK] indirectly activates 117612035 [APAF1].
117612035 [APAF1] activates 117603204 [DRONC].
117603204 [DRONC] activates 117605747 [CASP7]/117601419 [CASP7].
117610977 [BUFFY] indirectly inhibits 117612035 [APAF1].
117601043 [BIRC7_8] inhibits 117605747 [CASP7]/117601419 [CASP7].
117601043 [BIRC7_8] inhibits 117603204 [DRONC] by ubiquitination.

[Genes]
117605835: fas-associated death domain protein isoform X1 [K02373]
117610970: caspase-8-like [K04398; EC 3.4.22.61]
117605747: caspase-1-like [K04397; EC 3.4.22.60]
117601419: caspase-1-like [K04397; EC 3.4.22.60]
117607757: uncharacterized protein LOC117607757 [K04570]
117607477: cytochrome c [K08738]
117607523: cytochrome c, testis-specific-like [K08738]
117612035: apoptotic protease-activating factor 1 isoform X1 [K02084]
117603623: serine protease HTRA2, mitochondrial [K08669; EC 3.4.21.108]
117609473: septin-2 isoform X1 [K16943]
117601041: baculoviral IAP repeat-containing protein 7 isoform X1 [K16060]
117609512: baculoviral IAP repeat-containing protein 5 [K08731]
117609477: tumor necrosis factor receptor superfamily member wengen [K16679]
117610783: stress-activated protein kinase JNK [K04440; EC 2.7.11.24]
117603204: caspase-2-like isoform X1 [K20009; EC 3.4.22.-]
117610977: uncharacterized protein LOC117610977 isoform X1 [K20017]
117601043: putative inhibitor of apoptosis isoform X1 [K16061]
117602700: beclin-1-like protein isoform X1 [K08334]
117602839: baculoviral IAP repeat-containing protein 6 isoform X1 [K10586; EC 2.3.2.23]
